Organism: Homo sapiens
Evidence: text mining, prediction, high-throughput screens or automatic expansion of pathway diagrams; not curated as such by hand

Text-mined or predicted regulation:
1. Transcription factors without a cited paper, each regulates transcription of [this gene product]: CEBPA, CTCF, E2F1, EGR1, FOS, FOXA1, STAT1, TFAP2C [PAZAR, DoRothEA confidence D]; TEAD2 [ReMap, DoRothEA confidence D]

Intercellular roles and location: intracellular

Target: PPP1R42
Identifier: Q7Z4L9
Protein name: Protein phosphatase 1 regulatory subunit 42